Organism: Actinopolyspora mortivallis. Proteins placed by automatic annotation (unreviewed entries).

Sub-pathway: AMP from ADP
Step 1 of 1: adenylate kinase (EC 2.7.4.3). Genes: adk (CEP50_11950, A0A2T0GVL7)
  AMP + ATP = 2 ADP [RHEA:12973]

Pathway: AMP biosynthesis via salvage pathway (purine metabolism) in Actinopolyspora mortivallis.
